# Virion - Human immunodeficiency virus - Athene cunicularia (burrowing owl)
KEGG pathway acun03260
Organism: Athene cunicularia (burrowing owl) (Eukaryotes > Animals > Birds > Strigiformes)
Genes are placed on KEGG's reference pathway by orthology. The organism may not use every step.
Only part of this genome's gene assignments is listed here.
Class: Genetic Information Processing > Information processing in viruses

[Genes]
  113477316: C-C chemokine receptor type 5-like [K04180]
  113477317: C-C chemokine receptor type 2-like [K04180]
  CXCR4 (113482188): C-X-C chemokine receptor type 4 [K04189]
  CD4 (113476745): T-cell surface glycoprotein CD4 [K06454]
  113490923: hepatic lectin-like [K06563]
